KDO(2)-lipid A biosynthesis in Hydromonas duriensis

Class: Glycolipid biosynthesis. Proteins placed by automatic annotation (unreviewed entries).

Other members. Genes: acpP (DFR44_1273, A0A4R6Y1M0)
